L-tryptophan biosynthesis in Labilibaculum filiforme

Class: Amino-acid biosynthesis. Proteins placed by automatic annotation (unreviewed entries).

Sub-pathway: L-tryptophan from chorismate
Step 2 of 5: anthranilate phosphoribosyltransferase (EC 2.4.2.18). Genes: trpD (BZG02_16385, A0A2N3HT39)
  N-(5-phospho-beta-D-ribosyl)anthranilate + diphosphate = 5-phospho-alpha-D-ribose 1-diphosphate + anthranilate [RHEA:11768]
Step 3 of 5: phosphoribosylanthranilate isomerase (EC 5.3.1.24). Genes: trpF (BZG02_16395, A0A2N3HT50)
  N-(5-phospho-beta-D-ribosyl)anthranilate = 1-(2-carboxyphenylamino)-1-deoxy-D-ribulose 5-phosphate [RHEA:21540]
Step 4 of 5: indole-3-glycerol-phosphate synthase (EC 4.1.1.48). Genes: BZG02_16390 (A0A2N3HT31)
  1-(2-carboxyphenylamino)-1-deoxy-D-ribulose 5-phosphate + H(+) = (1S,2R)-1-C-(indol-3-yl)glycerol 3-phosphate + CO2 + H2O [RHEA:23476]
Step 5 of 5: tryptophan synthase (EC 4.2.1.20). Genes: trpB (BZG02_16400, A0A2N3HT25), trpA (BZG02_16405, A0A2N3HT27), trpB (BZG02_07440, A0A2N3I0J6)
  (1S,2R)-1-C-(indol-3-yl)glycerol 3-phosphate + L-serine = D-glyceraldehyde 3-phosphate + L-tryptophan + H2O [RHEA:10532]
